MapMan bin: Protein biosynthesis > ribosome biogenesis > rRNA biosynthesis > post-transcriptional rRNA modification > pseudouridylation
Species: Zea mays
Database: MapMan bin assignment (PLAZA 5.0)
Identifier: 17.1.1.2.2
Parent bin: Protein biosynthesis > ribosome biogenesis > rRNA biosynthesis > post-transcriptional rRNA modification
Child terms with annotated genes: Protein biosynthesis > ribosome biogenesis > rRNA biosynthesis > post-transcriptional rRNA modification > pseudouridylation > H/ACA small nucleolar ribonucleoprotein (snoRNP) rRNA pseudouridylation complex (7); Protein biosynthesis > ribosome biogenesis > rRNA biosynthesis > post-transcriptional rRNA modification > pseudouridylation > rRNA pseudouridine synthase (RsuA) (1)

Protein biosynthesis > ribosome biogenesis > rRNA biosynthesis > post-transcriptional rRNA modification > pseudouridylation > H/ACA small nucleolar ribonucleoprotein (snoRNP) rRNA pseudouridylation complex (7):
- LOC100193822 (Putative H/ACA ribonucleoprotein complex subunit 1-like protein 1)
- LOC100273853 (putative H/ACA ribonucleoprotein complex subunit family protein)
- LOC100279480 (uncharacterized LOC100279480)
- LOC100502498 (H/ACA ribonucleoprotein complex subunit 4)
- LOC103649956 (H/ACA ribonucleoprotein complex subunit 4)
- LOC107521957 (uncharacterized LOC107521957)
- Zm00001eb274230

Protein biosynthesis > ribosome biogenesis > rRNA biosynthesis > post-transcriptional rRNA modification > pseudouridylation > rRNA pseudouridine synthase (RsuA) (1):
- LOC100285657 (Putative rRNA large subunit pseudouridine synthase SVR1, chloroplastic)
